One subsystem of EMBL GEMs Microbacterium oxydans BEL4b, a genome-scale metabolic model of Microbacterium oxydans BEL4b: 19 reactions and 23 genes.
The model file names no subsystems; reactions are grouped by the subsystem or pathway that their identifiers have in BiGG, VMH, KEGG or MetaCyc, so a group may be only a fragment of its pathway.

reaction | equation | compartment | EC | gene rule | PMID
3-deoxy-D-arabino-heptulosonate 7-phosphate synthetase | D-Erythrose 4-phosphate + H2O + Phosphoenolpyruvate -> 2-Dehydro-3-deoxy-D-arabino-heptonate 7-phosphate + Phosphate | cytosol | 2.5.1.54 | WP_045280817.1 | -
3-dehydroquinate synthase | 2-Dehydro-3-deoxy-D-arabino-heptonate 7-phosphate -> 3-Dehydroquinate + Phosphate | cytosol | 4.2.3.4 | WP_045280252.1 | -
3-dehydroquinate dehydratase, irreversible | 3-Dehydroquinate -> 3-Dehydroshikimate + H2O | cytosol | 4.2.1.10 | WP_045280253.1 | -
Shikimate dehydrogenase | 3-Dehydroshikimate + H+ + Nicotinamide adenine dinucleotide phosphate - reduced <-> Nicotinamide adenine dinucleotide phosphate + Shikimate | cytosol | 1.1.1.282 | WP_082071554.1 or WP_082071684.1 | -
Shikimate kinase | ATP + Shikimate -> ADP + H+ + Shikimate 5-phosphate | cytosol | 2.7.1.71 | WP_045280251.1 | -
3-phosphoshikimate 1-carboxyvinyltransferase | Phosphoenolpyruvate + Shikimate 5-phosphate <-> 5-O-(1-Carboxyvinyl)-3-phosphoshikimate + Phosphate | cytosol | 2.5.1.19 | WP_045279905.1 or WP_045280627.1 | -
Chorismate synthase | 5-O-(1-Carboxyvinyl)-3-phosphoshikimate -> Chorismate + Phosphate | cytosol | 4.2.3.5 | WP_045280250.1 | -
Anthranilate synthase | Chorismate + L-Glutamine -> Anthranilate + L-Glutamate + H+ + Pyruvate | cytosol | 4.1.3.27 | WP_045279601.1 or WP_082071728.1 | -
Anthranilate phosphoribosyltransferase | Anthranilate + 5-Phospho-alpha-D-ribose 1-diphosphate -> Diphosphate + N-(5-Phospho-D-ribosyl)anthranilate | cytosol | 2.4.2.18 | WP_045279984.1 | -
Phosphoribosylanthranilate isomerase (irreversible) | N-(5-Phospho-D-ribosyl)anthranilate -> 1-(2-Carboxyphenylamino)-1-deoxy-D-ribulose 5-phosphate | cytosol | 5.3.1.24 | WP_045279798.1 | -
Indole-3-glycerol-phosphate synthase | 1-(2-Carboxyphenylamino)-1-deoxy-D-ribulose 5-phosphate + H+ -> C'-(3-Indolyl)-glycerol 3-phosphate + CO2 + H2O | cytosol | 4.1.1.48 | WP_082071686.1 | -
Tryptophan synthase (indoleglycerol phosphate) | C'-(3-Indolyl)-glycerol 3-phosphate + L-Serine -> Glyceraldehyde 3-phosphate + H2O + L-Tryptophan | cytosol | 4.2.1.20 | WP_045280274.1 and WP_045280275.1 | -
Tryptophan synthase (indoleglycerol phosphate) | C'-(3-Indolyl)-glycerol 3-phosphate -> Glyceraldehyde 3-phosphate + Indole | cytosol | 4.2.1.20 | WP_045280274.1 and WP_045280275.1 | -
Tryptophan synthase (indole) | Indole + L-Serine -> H2O + L-Tryptophan | cytosol | 4.2.1.20 | WP_045280274.1 and WP_045280275.1 | -
Phenylalanine transaminase | 2-Oxoglutarate + L-Phenylalanine <-> L-Glutamate + Phenylpyruvate | cytosol | 2.6.1.9 | WP_045277518.1 or WP_045278875.1 or WP_045279009.1 or WP_045280117.1 or WP_045280716.1 | -
Tyrosine transaminase | 2-Oxoglutarate + L-Tyrosine <-> 3-(4-Hydroxyphenyl)pyruvate + L-Glutamate | cytosol | 2.6.1.1, 2.6.1.5, 2.6.1.57 | WP_045277518.1 or WP_045278875.1 or WP_045279009.1 or WP_045280117.1 or WP_045280716.1 | -
Chorismate mutase | Chorismate -> Prephenate | cytosol | 5.4.99.5 | WP_045277749.1 | -
Prephenate dehydrogenase | Nicotinamide adenine dinucleotide + Prephenate -> 3-(4-Hydroxyphenyl)pyruvate + CO2 + Nicotinamide adenine dinucleotide - reduced | cytosol | 1.3.1.12 | WP_045277749.1 or WP_045279905.1 | -
Prephenate dehydratase | H+ + Prephenate -> CO2 + H2O + Phenylpyruvate | cytosol | 4.2.1.91 | WP_045277918.1 | -

Subsystem: Tyrosine, Tryptophan, and Phenylalanine Metabolism